Organism: Longimycelium tulufanense. Proteins placed by automatic annotation (unreviewed entries).

Other members. Genes: acuC (GCM10012275_27310, A0A8J3CCS3)

Pathway: acetoin degradation (ketone degradation) in Longimycelium tulufanense.
